KDO(2)-lipid A biosynthesis in Tropicimonas isoalkanivorans

Class: Glycolipid biosynthesis. Proteins placed by automatic annotation (unreviewed entries).

Other members. Genes: acpP (SAMN04488094_101709, A0A1I1EB22), SAMN04488094_10822 (A0A1I1LA55)
